MapMan bin: RNA biosynthesis > transcriptional regulation > AHL transcription factor superfamily > clade-B transcription factor (AHL)
Species: Zoysia japonica ssp. nagirizaki
Database: MapMan bin assignment (PLAZA 5.0)
Identifier: 15.5.8.2
Parent bin: RNA biosynthesis > transcriptional regulation > AHL transcription factor superfamily

Genes assigned to this bin (12):
- Zjn_sc00018.1.g01740.1.sm.mkhc
- Zjn_sc00008.1.g09290.1.sm.mkhc
- Zjn_sc00031.1.g01120.1.sm.mkhc
- Zjn_sc00064.1.g00090.1.sm.mkhc
- Zjn_sc00004.1.g13910.1.sm.mkhc
- Zjn_sc00023.1.g06870.1.sm.mkhc
- Zjn_sc00066.1.g00350.1.am.mkhc
- Zjn_sc00028.1.g02560.1.am.mkhc
- Zjn_sc00071.1.g00810.1.sm.mkhc
- Zjn_sc00063.1.g03270.1.sm.mkhc
- Zjn_sc00007.1.g00380.1.sm.mkhc
- Zjn_sc00023.1.g01630.1.sm.mkhc
